# Chromatin organisation > post-translational histone modification > histone arginine methylation > TDRD3-TOP3B methyl-arginine reader complex

Organism: Vanilla planifolia
Source: MapMan bin assignment (PLAZA 5.0)

Chromatin organisation > post-translational histone modification > histone arginine methylation > TDRD3-TOP3B methyl-arginine reader complex > reader component TDRD3 (1):
HPP92_008698

Chromatin organisation > post-translational histone modification > histone arginine methylation > TDRD3-TOP3B methyl-arginine reader complex > topoisomerase component TOP3b (1):
HPP92_011791

Identifier: 12.3.4.3
Parent bin: Chromatin organisation > post-translational histone modification > histone arginine methylation
Child terms with annotated genes: Chromatin organisation > post-translational histone modification > histone arginine methylation > TDRD3-TOP3B methyl-arginine reader complex > reader component TDRD3 (1); Chromatin organisation > post-translational histone modification > histone arginine methylation > TDRD3-TOP3B methyl-arginine reader complex > topoisomerase component TOP3b (1)
